Glyoxylate cycle in Jiangella alba

Class: Carbohydrate metabolism. Proteins placed by automatic annotation (unreviewed entries).

Sub-pathway: (S)-malate from isocitrate
Step 2 of 2: malate synthase (EC 2.3.3.9). Genes: SAMN04488561_5006 (A0A1H5PPF3)
  glyoxylate + acetyl-CoA + H2O = (S)-malate + CoA + H(+) [RHEA:18181]
